Organism: Grallaria varia. Proteins placed by automatic annotation (unreviewed entries).

Member: hyaluronan synthase (EC 2.4.1.212). Genes: Has2 (GRAVAR_R06923, A0A7K8ZAT0)
  [hyaluronan](n) + UDP-N-acetyl-alpha-D-glucosamine = N-acetyl-beta-D-glucosaminyl-(1->4)-[hyaluronan](n) + UDP + H(+) [RHEA:20465]
  N-acetyl-beta-D-glucosaminyl-(1->4)-[hyaluronan](n) + UDP-alpha-D-glucuronate = [hyaluronan](n+1) + UDP + H(+) [RHEA:12528]

Pathway: hyaluronan biosynthesis (glycan biosynthesis) in Grallaria varia.
